Tricarboxylic acid cycle in Bacteroides faecalis

Class: Carbohydrate metabolism. Proteins placed by automatic annotation (unreviewed entries).

Sub-pathway: isocitrate from oxaloacetate
Step 1 of 2: citrate synthase (unknown stereospecificity) (EC 2.3.3.16); citrate (Si)-synthase (EC 2.3.3.1). Genes: KGMB02408_41490 (A0A401M0K6)
  oxaloacetate + acetyl-CoA + H2O = citrate + CoA + H(+) [RHEA:16845]
Step 2 of 2: aconitate hydratase (EC 4.2.1.3). Genes: KGMB02408_41470 (A0A401M090)
  citrate = D-threo-isocitrate [RHEA:10336]

Sub-pathway: succinate from succinyl-CoA (ligase route)
Step 1 of 1: succinate--CoA ligase (ADP-forming) (EC 6.2.1.5); succinate--CoA ligase (GDP-forming) (EC 6.2.1.4). Genes: sucC (KGMB02408_14050, A0A401LS97), sucD (KGMB02408_14060, A0A401LSN7)
  succinate + ATP + CoA = succinyl-CoA + ADP + phosphate [RHEA:17661]
  GTP + succinate + CoA = succinyl-CoA + GDP + phosphate [RHEA:22120]
